Trehalose biosynthesis in Brevibacterium casei S18

Class: Glycan biosynthesis. Proteins placed by automatic annotation (unreviewed entries).

Member: trehalose-phosphatase (EC 3.1.3.12). Genes: C272_04975 (K9ANN6)
  alpha,alpha-trehalose 6-phosphate + H2O = alpha,alpha-trehalose + phosphate [RHEA:23420]
